A KEGG organism pathway
Organism: Secondary endosymbiont of Ctenarytaina eucalypti (Prokaryotes > Bacteria > Enterobacteria > unclassified aphid symbionts)
Projected from a reference pathway through KEGG orthologs, so not all of it need apply to this organism.

Reactions
  Propanoyl phosphate <=> Propanoyl-CoA. Propanoyl-CoA + Orthophosphate <=> Propanoyl phosphate + CoA (R00921, EC 2.3.1.8). Catalysed by phosphate acetyltransferase: A359_00750.
  Enzyme N6-(dihydrolipoyl)lysine => Enzyme N6-(lipoyl)lysine. Enzyme N6-(dihydrolipoyl)lysine + NAD+ <=> Enzyme N6-(lipoyl)lysine + NADH + H+ (R07618, EC 1.8.1.4). Catalysed by dihydrolipoyl dehydrogenase: A359_05660.
  Propanoate <=> Propanoyl phosphate. ATP + Propanoate <=> ADP + Propanoyl phosphate (R01353, EC 2.7.2.1). Catalysed by acetate kinase: A359_00760.
  Acetyl-CoA => Malonyl-CoA. ATP + Acetyl-CoA + HCO3- <=> ADP + Orthophosphate + Malonyl-CoA (R00742, EC 6.4.1.2). Catalysed by acetyl-CoA carboxylase, biotin carboxylase subunit: A359_00550; acetyl-CoA carboxylase carboxyl transferase subunit alpha: A359_09530; acetyl-CoA carboxylase carboxyl transferase subunit beta: A359_06130; acetyl-CoA carboxylase biotin carboxyl carrier protein: A359_00540.
  Hydroxyacetone => Propane-1,2-diol. Propane-1,2-diol + NAD+ <=> Hydroxyacetone + NADH + H+ (R10717, EC 1.1.1.6). Catalysed by glycerol dehydrogenase: A359_01390.
  (S)-Lactaldehyde <=> Methylglyoxal. (S)-Lactaldehyde + NAD+ <=> Methylglyoxal + NADH + H+ (R10715, EC 1.1.1.6). Catalysed by glycerol dehydrogenase: A359_01390.

This pathway is Propanoate metabolism - Secondary endosymbiont of Ctenarytaina eucalypti.
KEGG pathway sect00640
Class: Metabolism > Carbohydrate metabolism
